# Amino acid metabolism > biosynthesis > shikimate family > tryptophan > phosphoribosyanthranilate isomerase

Organism: Gossypium hirsutum
Source: MapMan bin assignment (PLAZA 5.0)

Genes assigned to this bin (4):
Gohir.A04G093400 Gohir.D10G249200 Gohir.A10G237500 Gohir.D04G132700

Identifier: 4.1.5.3.3
Parent bin: Amino acid metabolism > biosynthesis > shikimate family > tryptophan
